Clusters of the STRING functional association network
Organism: Vibrio vulnificus
Each line gives the genes, then the name.

AIL69124.1, AIL70026.1, AIL70173.1, AIL70174.1, AIL70175.1, AIL71325.1, AIL71326.1, AIL71841.1, AIL71842.1, kefB, kefG, AIL71845.1, AIL71846.1, AIL71847.1, AIL71848.1, AIL71849.1, yrdD, smg, def, fmt, rsmB, trkA, AIL72019.1 -> Mixed, incl. Potassium ion transport, and NusB family
AIL69124.1, AIL70026.1, AIL70173.1, AIL70174.1, AIL70175.1, AIL71325.1, AIL71326.1, yrdD, smg, def, fmt, rsmB, trkA, AIL72019.1 -> Potassium ion transport, and NusB family
def, fmt, rsmB, trkA, AIL72019.1 -> Potassium transport, and NusB family
AIL69124.1, AIL70026.1, AIL70173.1, AIL70174.1, AIL70175.1, AIL71325.1, AIL71326.1 -> Potassium ion transport
AIL71841.1, AIL71842.1, kefB, kefG, AIL71845.1, AIL71846.1 -> Mixed, incl. K+/H+ exchanger, and Regulation of metal ion transport
AIL69514.1, lptA, lptC, AIL69520.1, AIL69521.1, AIL69522.1, AIL69523.1, AIL69524.1, AIL69525.1, apaG, ksgA, pdxA, surA, lptD, murJ, lspA, bamD, AIL69807.1, AIL69810.1, bamB, bamE, lptE, lnt, AIL70123.1, AIL70147.1, lolA, AIL70328.1, cpoB, pal, tolB, AIL71064.1, tolR, tolQ, AIL71067.1, AIL71147.1, lolD, AIL71149.1, mfd, AIL71152.1, bamC, bamA, AIL71545.1, AIL71705.1, AIL71706.1, AIL72407.1, AIL72478.1, AIL72479.1 -> Mixed, incl. Membrane organization, and Lipoprotein transport
AIL69514.1, lptA, lptC, AIL69520.1, AIL69521.1, AIL69522.1, AIL69523.1, AIL69524.1, AIL69525.1, lptD, bamD, AIL69807.1, AIL69810.1, bamB, bamE, lptE, AIL70123.1, AIL70147.1, bamC, bamA, AIL71545.1, AIL71705.1, AIL71706.1, AIL72478.1, AIL72479.1 -> Membrane organization, and Permease LptG/LptF-related
AIL69514.1, lptA, lptC, AIL69520.1, AIL69521.1, AIL69522.1, AIL69523.1, AIL69524.1, AIL69525.1, lptD, lptE, AIL71705.1, AIL71706.1 -> Lipopolysaccharide transport, and Phospholipid transport
AIL69514.1, lptA, lptC, AIL71705.1, AIL71706.1 -> Lipopolysaccharide transport
AIL69520.1, AIL69521.1, AIL69522.1, AIL69523.1, AIL69524.1 -> Phospholipid transport
bamD, AIL69807.1, AIL69810.1, bamB, bamE, AIL70123.1, AIL70147.1, bamC, bamA, AIL71545.1, AIL72478.1, AIL72479.1 -> Protein insertion into membrane, and PPIC-type PPIASE domain
bamD, bamE, AIL70147.1, bamC, bamA, AIL71545.1 -> Protein insertion into membrane
murJ, lspA, lnt, lolA, AIL70328.1, cpoB, pal, tolB, AIL71064.1, tolR, tolQ, AIL71067.1, AIL71147.1, lolD, AIL71149.1, mfd, AIL71152.1, AIL72407.1 -> Mixed, incl. Lipoprotein transport, and Bacteriocin transport
murJ, lspA, lnt, cpoB, pal, tolB, AIL71064.1, tolR, tolQ, AIL71067.1 -> Mixed, incl. Bacteriocin transport, and WD40-like beta propeller
cpoB, pal, tolB, tolR, tolQ -> Mixed, incl. Bacteriocin transport, and WD40-like beta propeller
AIL71147.1, lolD, AIL71149.1, mfd, AIL71152.1 -> Lipoprotein-releasing system transmembrane protein LolC/E, and UvrB, interaction domain
lpxL, AIL69409.1, AIL69410.1, lpxM, rfaD, AIL69517.1, AIL69518.1, hldE, AIL69640.1, gmhA-2, AIL69642.1, lpoA, rsmI, lpxC, AIL69924.1, kdsA, lpxH, kdsB, AIL71142.1, lpxK, msbA, AIL71146.1, gmhA, lpxB, lpxA, lpxD -> Lipopolysaccharide biosynthesis, and GmhA/DiaA
lpxL, AIL69409.1, AIL69410.1, lpxM, rfaD, AIL69517.1, AIL69518.1, hldE, lpxC, AIL69924.1, kdsA, lpxH, kdsB, lpxK, gmhA, lpxB, lpxA, lpxD -> Lipopolysaccharide biosynthesis
lpxL, AIL69409.1, lpxM, lpxC, lpxH, kdsB, lpxK, lpxB, lpxA, lpxD -> Lipooligosaccharide metabolic process
AIL69409.1, lpxC, kdsB, lpxK, lpxA -> Lipid A metabolic process
AIL69410.1, rfaD, hldE, AIL69924.1, gmhA -> ADP-L-glycero-beta-D-manno-heptose metabolic process, and GmhA/DiaA
AIL69640.1, gmhA-2, AIL69642.1, lpoA, rsmI -> Mixed, incl. GmhA/DiaA, and rRNA 2-O-methylation
rsmJ, AIL69166.1, hemY, hemX, cca, AIL69611.1, sspA, AIL69638.1, AIL69856.1, AIL69857.1, mltF, lolB, AIL70270.1, AIL71330.1, AIL71332.1, AIL71333.1, trmB, AIL71668.1, AIL71669.1, AIL71670.1, orn -> Mostly uncharacterized, incl. Transglycosylase SLT domain, and AsmA
cca, AIL69611.1, sspA, AIL69638.1, AIL69856.1, AIL69857.1, trmB, AIL71668.1, AIL71669.1, AIL71670.1, orn -> Mostly uncharacterized, incl. NUDIX domain, and PGBD superfamily
sspA, AIL69638.1, AIL69856.1, AIL69857.1, orn -> Mixed, incl. Oligoribonuclease, and Regulation of protein catabolic process
rsmJ, AIL69166.1, hemY, hemX, mltF, lolB, AIL70270.1, AIL71330.1, AIL71332.1, AIL71333.1 -> Mixed, incl. Transglycosylase SLT domain, and AsmA
hemY, hemX, mltF, lolB, AIL70270.1 -> Mixed, incl. AsmA, and Cell wall macromolecule catabolic process
rppH, AIL69714.1, lgt, AIL69747.1, queA, tgt, rlmN, queF, miaB, AIL70187.1, queD, AIL70268.1, queE, queC, AIL70968.1, dusC, mnmC, AIL71652.1, AIL71654.1, AIL71655.1, AIL71658.1, proC, AIL71660.1, AIL71661.1, AIL71662.1, AIL71664.1, queG, trmL, prmA, rimO -> Mixed, incl. Queuosine biosynthesis, and Elongator protein 3, MiaB family, Radical SAM
rppH, AIL69714.1, lgt, AIL69747.1, rlmN, miaB, AIL70268.1, AIL71652.1, AIL71654.1, AIL71655.1, AIL71658.1, proC, AIL71660.1, AIL71661.1, AIL71662.1, AIL71664.1, prmA, rimO -> Mixed, incl. Elongator protein 3, MiaB family, Radical SAM, and RNA capping
AIL69747.1, rlmN, miaB, AIL70268.1, AIL71652.1, AIL71658.1, proC, AIL71660.1, AIL71661.1, AIL71662.1, AIL71664.1, prmA, rimO -> Mixed, incl. Elongator protein 3, MiaB family, Radical SAM, and Regulation of cellular pH
AIL71658.1, proC, AIL71660.1, AIL71661.1, AIL71662.1, AIL71664.1 -> Mixed, incl. HemN, C-terminal, and Proline biosynthesis
rlmN, miaB, AIL70268.1, AIL71652.1, prmA, rimO -> Methylthiotransferase, and rRNA base methylation
queA, tgt, queF, AIL70187.1, queD, queE, queC, AIL70968.1, dusC, mnmC, queG, trmL -> Mixed, incl. Queuosine biosynthesis, and SEC-C motif
queA, tgt, queF, queE, queC -> Queuosine biosynthesis
cpdB, AIL69539.1, thyA, guaB, guaA, gpt, ushA, AIL70128.1, udk, tmk, AIL70349.1, tdk, AIL70492.1, cdd, AIL71163.1, apt, AIL71204.1, upp, deoD, AIL71559.1, AIL71598.1, pcm, surE, truD, AIL71663.1, purA, ppnP, xapA, AIL72263.1, deoD-2, AIL72510.1, AIL72775.1, AIL72792.1, add, AIL73078.1, guaC, purA-2 -> Pyrimidine metabolism, and Purine nucleoside monophosphate biosynthetic process
cpdB, guaB, guaA, gpt, ushA, AIL70128.1, udk, AIL70349.1, AIL70492.1, cdd, AIL71163.1, apt, upp, deoD, AIL71559.1, AIL71663.1, purA, ppnP, xapA, AIL72263.1, deoD-2, AIL72510.1, AIL72775.1, AIL72792.1, add, guaC, purA-2 -> Purine metabolism, and Pyrimidine nucleotide salvage
cpdB, ushA, AIL70128.1, AIL70349.1, AIL70492.1, cdd, AIL71163.1, deoD, ppnP, AIL72263.1, deoD-2, AIL72510.1, AIL72792.1, add -> Pyrimidine metabolism
cdd, AIL71163.1, deoD, AIL72263.1, deoD-2 -> Ribonucleoside catabolic process, and Purine nucleoside phosphorylase DeoD-type
cpdB, ushA, AIL70349.1, AIL70492.1, AIL72510.1, AIL72792.1, add -> 5-nucleotidase, C-terminal domain, and Inosine kinase activity
rpmB, rpmG, rpsJ, rplC, rplD, rplW, rplB, rpsS, rplV, rpsC, rplP, rpmC, rpsQ, rplN, rplX, rplE, rpsN, rpsH, rplF, rplR, rpsE, rpmD, rplO, AIL69466.1, rpsM, rpsK, rpsD, rplQ, rplU, rpmA, rpsU, rplM, rpsI, rpsT, tig, rpmF, rplY, rplT, rpmI, rpsB, rpmE2, rpsO, rplS, rpsP, rplI, rpsR, rpsF, rpmE, tuf1, fusA1, rpsG, rpsL, rplL, rplJ, rplA, rplK, tuf2 -> Ribosome
